Fatty acid oxidation in Streptococcus intermedius ATCC 27335
Subsystem of AGORA2 Streptococcus intermedius ATCC 27335, a genome-scale metabolic model of Streptococcus intermedius ATCC 27335, version 2.01. It holds 4 reactions and 7 genes.

- H2O + O-Acylcarnitine <=> R total + L-Carnitine + H+ in the cytosol. O-Acylcarnitine acylhydrolase, encoded by HMPREF1654_RS01555.
- acyl carrier protein + Acetyl-CoA <=> Acetyl-ACP + CoA in the cytosol. Acetyl Coenzyme A Acp Transacylase (EC 2.3.1.38), encoded by HMPREF1654_RS00070 and HMPREF1654_RS00045.
- acyl carrier protein + Malonyl-CoA <=> CoA + Malonyl-[acyl-carrier protein] in the cytosol. Malonyl Coenzyme A-Acp Transacylase (EC 2.3.1.85), encoded by fabD [WP_003078293.1] or HMPREF1654_RS00060.
- O2 + Palmitoyl-CoA (n-C16:0CoA) + All-trans-Retinol => Retinyl Palmitate + CoA + H2O in the cytosol. Palmitoyl-CoA:retinol O-acyltransferase, encoded by pta [WP_003076828.1] or HMPREF1654_RS05210.